N(7)-methylguanine-tRNA biosynthesis in Idiomarina fontislapidosi

Class: tRNA modification. Proteins placed by automatic annotation (unreviewed entries).

Member: tRNA (guanine(46)-N(7))-methyltransferase (EC 2.1.1.33). Genes: trmB (CWE25_09120, A0A432XUS2)
  guanosine(46) in tRNA + S-adenosyl-L-methionine = N(7)-methylguanosine(46) in tRNA + S-adenosyl-L-homocysteine [RHEA:42708]
